Bostr.7867s0231 targets
Boechera stricta, PlantRegMap

Method: promoter motif matches that lie in conserved elements or pass the FunTFBS conservation filter

Targets with a functional binding site (FunTFBS) (80):
Bostr.7867s1115, Bostr.25993s0128, Bostr.20129s0469, Bostr.23794s0471, Bostr.8169s0006, Bostr.26675s0020, Bostr.12659s0110, Bostr.13129s0339, Bostr.15774s0161, Bostr.7200s0189, Bostr.12659s0396, Bostr.0124s0012, Bostr.0556s0049, Bostr.18473s0282, Bostr.26833s0756, Bostr.3148s0166, Bostr.7867s1286, Bostr.10273s0132, Bostr.20903s0031, Bostr.7867s0919, Bostr.13158s0213, Bostr.20129s0234, Bostr.25993s0225, Bostr.18473s0092, Bostr.27895s0135,
Bostr.26959s0083, Bostr.10058s0038, Bostr.18473s0189, Bostr.13158s0217, Bostr.7867s1290, Bostr.23794s0675, Bostr.5022s0085, Bostr.23794s0121, Bostr.26833s0082, Bostr.7128s0492, Bostr.20903s0022, Bostr.10273s0381, Bostr.20129s0135, Bostr.26675s0021, Bostr.0568s0221, Bostr.22252s0280, Bostr.26527s0375, Bostr.18473s0368, Bostr.30275s0111, Bostr.25463s0253, Bostr.0556s0553, Bostr.10199s0113, Bostr.0568s0219, Bostr.10199s0030, Bostr.26326s0002,
Bostr.26833s0933, Bostr.20505s0167, Bostr.3640s0079, Bostr.7867s0888, Bostr.15697s0307, Bostr.0697s0140, Bostr.2570s0144, Bostr.27991s0160, Bostr.10040s0231, Bostr.22252s0330, Bostr.10040s0055, Bostr.19424s0197, Bostr.0556s0177, Bostr.15697s0048, Bostr.3288s0011, Bostr.22252s0127, Bostr.22252s0281, Bostr.19424s1136, Bostr.13158s0218, Bostr.26527s0195, Bostr.23794s0742, Bostr.12659s0213, Bostr.10273s0424, Bostr.23794s0294, Bostr.7128s0542,
Bostr.23794s0603, Bostr.12302s0137, Bostr.25219s0529, Bostr.10273s0189, Bostr.0568s0392

Targets with a motif in a conserved element (196):
Bostr.27895s0073 Bostr.28243s0008 Bostr.25993s0176 Bostr.18351s0303 Bostr.0124s0048 Bostr.13671s0055 Bostr.0697s0112 Bostr.3640s0073 Bostr.11793s0010 Bostr.20505s0076 Bostr.19424s0918 Bostr.7867s1014 Bostr.29246s0009 Bostr.19424s0825 Bostr.26833s0979 Bostr.0556s0402 Bostr.7867s0170 Bostr.26833s0842 Bostr.25219s0276 Bostr.13553s0003 Bostr.26833s0385 Bostr.13671s0352 Bostr.10040s0234 Bostr.20903s0135 Bostr.20903s0047
Bostr.7867s0927 Bostr.2021s0105 Bostr.27895s0070 Bostr.15697s0104 Bostr.1460s0029 Bostr.26833s0236 Bostr.13671s0160 Bostr.25219s0468 Bostr.13671s0317 Bostr.13671s0050 Bostr.2021s0109 Bostr.0124s0156 Bostr.20505s0111 Bostr.19424s0793 Bostr.0568s0565 Bostr.10273s0415 Bostr.18351s0241 Bostr.12659s0227 Bostr.3359s0162 Bostr.10273s0391 Bostr.16335s0032 Bostr.25993s0096 Bostr.28625s0233 Bostr.4824s0064 Bostr.10273s0344
Bostr.23794s0298 Bostr.1460s0143 Bostr.25219s0175 Bostr.1460s0021 Bostr.8819s0092 Bostr.20129s0434 Bostr.29827s0239 Bostr.20129s0316 Bostr.26833s0081 Bostr.14419s0066 Bostr.6251s0135 Bostr.7867s0497 Bostr.0568s0414 Bostr.12659s0330 Bostr.29505s0027 Bostr.6251s0159 Bostr.7867s1189 Bostr.27991s0112 Bostr.23794s0541 Bostr.7867s0238 Bostr.13129s0265 Bostr.15860s0005 Bostr.24513s0159 Bostr.20903s0102 Bostr.26833s0298
Bostr.25993s0239 Bostr.6251s0036 Bostr.7867s0150 Bostr.1460s0034 Bostr.25542s0011 Bostr.30275s0473 Bostr.25993s0285 Bostr.3148s0128 Bostr.10689s0027 Bostr.23794s0351 Bostr.1040s0009 Bostr.19424s1140 Bostr.1460s0028 Bostr.23794s0297 Bostr.2128s0096 Bostr.6864s0149 Bostr.3640s0095 Bostr.1460s0111 Bostr.25219s0397 Bostr.12302s0125 Bostr.10199s0025 Bostr.25993s0573 Bostr.25993s0052 Bostr.19424s0286 Bostr.2902s0135
Bostr.1460s0144 Bostr.27991s0162 Bostr.26959s0048 Bostr.15774s0275 Bostr.15654s0012 Bostr.0697s0122 Bostr.22252s0199 Bostr.13158s0025 Bostr.19046s0066 Bostr.13671s0151 Bostr.20129s0471 Bostr.13083s0053 Bostr.3288s0073 Bostr.10273s0054 Bostr.6251s0020 Bostr.3877s0005 Bostr.1460s0048 Bostr.13208s0054 Bostr.26833s0137 Bostr.1040s0066 Bostr.25993s0284 Bostr.13671s0318 Bostr.8169s0017 Bostr.7128s0503 Bostr.20129s0072
Bostr.7867s0649 Bostr.2128s0125 Bostr.2983s0192 Bostr.10273s0053 Bostr.26527s0231 Bostr.18351s0234 Bostr.19424s0694 Bostr.10273s0261 Bostr.8819s0159 Bostr.11793s0026 Bostr.25542s0230 Bostr.29223s0053 Bostr.6251s0042 Bostr.30275s0486 Bostr.0697s0126 Bostr.6864s0156 Bostr.4824s0061 Bostr.11793s0014 Bostr.28625s0105 Bostr.15654s0050 Bostr.26675s0188 Bostr.4824s0006 Bostr.25993s0524 Bostr.26833s0292 Bostr.7867s1349
Bostr.12659s0413 Bostr.3288s0124 Bostr.26833s0040 Bostr.8819s0088 Bostr.10040s0257 Bostr.25219s0198 Bostr.3053s0017 Bostr.7867s0800 Bostr.13175s0052 Bostr.2902s0357 Bostr.26833s0297 Bostr.25993s0059 Bostr.29827s0109 Bostr.7867s0452 Bostr.28625s0147 Bostr.13208s0043 Bostr.14419s0014 Bostr.10040s0035 Bostr.0556s0196 Bostr.19424s0553 Bostr.19046s0002 Bostr.25570s0016 Bostr.25463s0338 Bostr.26833s0747 Bostr.6251s0143
Bostr.29246s0011 Bostr.12722s0013 Bostr.13175s0059 Bostr.2021s0117 Bostr.23794s0008 Bostr.25219s0346 Bostr.2902s0092 Bostr.25993s0065 Bostr.24513s0073 Bostr.0556s0361 Bostr.19424s0844 Bostr.26675s0016 Bostr.2902s0004 Bostr.30275s0102 Bostr.2983s0211 Bostr.16335s0031 Bostr.3288s0017 Bostr.25993s0126 Bostr.7128s0023 Bostr.7305s0054 Bostr.13129s0433
